2137581.3 (emmamglass/ProbioticsAndWomensHealth): Pentose phosphate pathway
Organism: Ellagibacter isourolithinifaciens
12 reactions and 15 genes.
The model file names no subsystems; reactions are grouped by the subsystem or pathway that their identifiers have in BiGG, VMH, KEGG or MetaCyc, so a group may be only a fragment of its pathway.
The model names genes by KEGG entries, such as gim:F1728_26430. These are probably homologs, not this organism's own genes.

- Gluconolactone + H2O <-> GLCN + H+ in the cytosol. D-Glucono-1,5-lactone lactonohydrolase (EC 3.1.1.17), encoded by gim:F1728_26430 or lyg:C1N55_02070 or paby:Ga0080574_TMP463.
- 6-Phospho-D-gluconate + NADP <-> NADPH + CO2 + D-Ribulose5-phosphate in the cytosol. Phosphogluconate Dehydrogenase (Decarboxylating) (EC 1.1.1.351, 1.1.1.44), encoded by snu:SPNA45_01674.
- D-Ribulose5-phosphate <-> D-Xylulose5-phosphate in the cytosol. Erythrose-4-Phosphate Epimerase (EC 5.1.3.1), encoded by cbac:JI75_03230.
- alpha-D-Ribose 5-phosphate + D-Xylulose5-phosphate <-> Glyceraldehyde3-phosphate + Sedoheptulose7-phosphate in the cytosol. Transketolase (EC 2.2.1.1), encoded by eyy:EGYY_19760 or ele:Elen_1997.
- Glyceraldehyde3-phosphate + Sedoheptulose7-phosphate <-> D-Erythrose4-phosphate + D-fructose-6-phosphate in the cytosol. Transaldolase (EC 2.2.1.2), encoded by aeq:AEQU_1327.
- D-Xylulose5-phosphate + D-Erythrose4-phosphate <-> Glyceraldehyde3-phosphate + 6-O-phosphonato-beta-D-fructofuranose in the cytosol. D-Fructose 6-phosphate:D-glyceraldehyde-3-phosphate glycolaldehyde transferase (EC 2.2.1.1), encoded by eyy:EGYY_19760 or ele:Elen_1997.
- deoxyribose-5-phosphate <-> Acetaldehyde + Glyceraldehyde3-phosphate in the cytosol. 2-Deoxy-D-Ribose-5-Phosphate Acetaldehyde-Lyase (D-Glyceraldehyde-3-Phosphate-Forming) (EC 4.1.2.4), encoded by tid:Thein_0176.
- ribose-5-phosphate <-> D-Ribulose5-phosphate in the cytosol. 5-phosphoribose isomerase (EC 5.3.1.6), encoded by aeq:AEQU_0734.
- ribose-5-phosphate + ATP <-> AMP + H+ + PRPP in the cytosol. 5-phosphoribose pyrophosphorylase (EC 2.7.6.1), encoded by gpa:GPA_16510.
- Ribose 1-phosphate <-> alpha-D-Ribose 5-phosphate in the cytosol. Phosphoglucomutase (EC 5.4.2.2, 5.4.2.7), encoded by caer:CSV91_07455 or salx:SALLE_v1c03860.
- H2O + D-Glyceraldehyde + Oxidizedferredoxin <-> 3 H+ + Glycerate + Reducedferredoxin in the cytosol. glyceraldehyde ferredoxin oxidoreductase (EC 1.2.7.5), encoded by cbac:JI75_08715.
- Glycerate + ATP <-> 2-Phospho-D-glycerate + ADP + H+ in the cytosol. ATP:(R)-glycerate 2-phosphotransferase (EC 2.7.1.-, 2.7.1.165, 2.7.1.31), encoded by caer:CSV91_07250.